Phosphatidylethanolamine biosynthesis in Blastomyces gilchristii SLH14081

Class: Phospholipid metabolism. Proteins placed by automatic annotation (unreviewed entries).

Sub-pathway: phosphatidylethanolamine from CDP-diacylglycerol
Step 1 of 2: CDP-diacylglycerol--serine O-phosphatidyltransferase (EC 2.7.8.8). Genes: BDBG_00388 (A0A179U8P6)
  a CDP-1,2-diacyl-sn-glycerol + L-serine = a 1,2-diacyl-sn-glycero-3-phospho-L-serine + CMP + H(+) [RHEA:16913]
Step 2 of 2: phosphatidylserine decarboxylase (EC 4.1.1.65). Genes: PSD2 (BDBG_06577, A0A179URP9), PSD1 (BDBG_07514, A0A179UVH6)
  a 1,2-diacyl-sn-glycero-3-phospho-L-serine + H(+) = a 1,2-diacyl-sn-glycero-3-phosphoethanolamine + CO2 [RHEA:20828]

Not placed at a step:
Other members. Genes: BDBG_04804 (A0A179UMU8)
